Organism: Musa acuminata
Source: MapMan bin assignment (PLAZA 5.0)

Genes assigned to this bin (2):
- Ma05_g28980
- Ma07_g01060

MapMan bin: Carbohydrate metabolism > nucleotide sugar biosynthesis > UDP-N-acetylglucosamine biosynthesis > salvage biosynthesis > N-acetylglucosamine kinase
Identifier: 3.13.9.2.1
Parent bin: Carbohydrate metabolism > nucleotide sugar biosynthesis > UDP-N-acetylglucosamine biosynthesis > salvage biosynthesis
